Flavobacterium_frigidarium_S26_bc22_testmultiplegenomes (TheMEMOLab/SalmonMicrobialGenomeAtlas_SMGA): Thiamine metabolism
Organism: Flavobacterium frigidarium
7 reactions and 6 genes.

1. 4-amino-2-methyl-5-phosphomethylpyrimidine synthetase (AMPMS2)
   5-amino-1-(5-phospho-D-ribosyl)imidazole + H2O + NAD+ -> 4-Amino-2-methyl-5-phosphomethylpyrimidine + 2 Formate + 3 H+ + NADH  (cytosol)
   Genes: Flavobacterium_frigidarium_S26_bc22__testmultiplegenomes.RAST.CDS.2100

2. phosphomethylpyrimidine kinase (PMPK), EC 2.7.4.7
   4-Amino-2-methyl-5-phosphomethylpyrimidine + ATP -> 2-Methyl-4-amino-5-hydroxymethylpyrimidine diphosphate + ADP  (cytosol)
   Genes: Flavobacterium_frigidarium_S26_bc22__testmultiplegenomes.RAST.CDS.2098

3. thiamine-phosphate diphosphorylase (TMPPP), EC 2.5.1.3
   2-Methyl-4-amino-5-hydroxymethylpyrimidine diphosphate + 4-Methyl-5-(2-phosphoethyl)-thiazole + H+ -> Diphosphate + Thiamin monophosphate  (cytosol)
   Genes: Flavobacterium_frigidarium_S26_bc22__testmultiplegenomes.RAST.CDS.2097 or Flavobacterium_frigidarium_S26_bc22__testmultiplegenomes.RAST.CDS.2099

4. thiamine-phosphate kinase (TMPK), EC 2.7.4.16
   ATP + Thiamin monophosphate -> ADP + Thiamine diphosphate  (cytosol)
   Genes: Flavobacterium_frigidarium_S26_bc22__testmultiplegenomes.RAST.CDS.1872

5. 4-amino-2-methyl-5-phosphomethylpyrimidine synthetase (AMPMS3)
   5-amino-1-(5-phospho-D-ribosyl)imidazole + S-Adenosyl-L-methionine -> 4-Amino-2-methyl-5-phosphomethylpyrimidine + carbon monoxide + 5-Deoxyadenosine + Formate + 2 H+ + L-methionine  (cytosol)
   Genes: Flavobacterium_frigidarium_S26_bc22__testmultiplegenomes.RAST.CDS.2100

6. hydroxymethylpyrimidine kinase (ATP) (HMPK1), EC 2.7.1.49
   4-Amino-5-hydroxymethyl-2-methylpyrimidine + ATP -> 4-Amino-2-methyl-5-phosphomethylpyrimidine + ADP + H+  (cytosol)
   Genes: Flavobacterium_frigidarium_S26_bc22__testmultiplegenomes.RAST.CDS.2098

7. Thiamin Pyrophosphokinase (Ec 2.7.6.2) (TMDPK)
   ATP + Thiamin -> AMP + H+ + Thiamine diphosphate  (cytosol)
   Genes: Flavobacterium_frigidarium_S26_bc22__testmultiplegenomes.RAST.CDS.2523